EMBL GEMs Longispora albida DSM 44784: Central Metabolism
Organism: Longispora albida DSM 44784
6 reactions and 10 genes.
The model file names no subsystems; reactions are grouped by the subsystem or pathway that their identifiers have in BiGG, VMH, KEGG or MetaCyc, so a group may be only a fragment of its pathway.

1. Gamma-hydroxybutyrate dehydrogenase (NADPH), EC 1.1.1.-, 1.1.1.
   H+ + Nicotinamide adenine dinucleotide phosphate - reduced + Succinic semialdehyde ⇌ Gamma-hydroxybutyrate + Nicotinamide adenine dinucleotide phosphate  (cytosol)
   Genes: WP_026211987.1

2. Isobutyryl-CoA mutase, EC 5.4.99.13
   Butanoyl-CoA ⇌ Isobutyryl-CoA  (cytosol)
   Genes: WP_018347860.1 and WP_018347985.1

3. Inositol 2-dehydrogenase, EC 1.1.1.18
   Myo-Inositol + Nicotinamide adenine dinucleotide → H+ + Nicotinamide adenine dinucleotide - reduced + 2-Inosose  (cytosol)
   Genes: WP_018348599.1

4. 3-oxoacid CoA-transferase (Succinyl-CoA: acetoacetate), EC 2.8.3.5
   Acetoacetate + Succinyl-CoA → Acetoacetyl-CoA + Succinate  (cytosol)
   Genes: WP_018348021.1 and WP_018348022.1

5. Fumarate reductase / succinate dehydrogenase (irreversible) (periplasmic, membrane potential dissipating)
   Menaquinone 8 [cytosol] + Succinate [cytosol] + 2 H+ [periplasm] → Fumarate [cytosol] + 2 H+ [cytosol] + Menaquinol 8 [cytosol]
   Genes: WP_018352740.1 and WP_018352741.1 and WP_040479867.1

6. Pyruvate,phosphate dikinase., EC 2.7.9.1
   ATP + Phosphate + Pyruvate → AMP + H+ + Phosphoenolpyruvate + Diphosphate  (cytosol)
   Genes: WP_018349230.1